Target: GOLGA8R
Organism: Homo sapiens
Evidence: text mining, prediction, high-throughput screens or automatic expansion of pathway diagrams; not curated as such by hand
Identifier: I6L899
Protein name: Golgin subfamily A member 8R

Text-mined or predicted regulation:
- Transcription factors without a cited paper, each regulates transcription of GOLGA8R: FOXP1 [PAZAR, DoRothEA confidence D]

Intercellular roles and location: intracellular